One subsystem of Gut microbiome atlas model msp_1016, a genome-scale metabolic model of unclassified Oscillospiraceae (metagenomic species pangenome msp_1016): 9 reactions.
The model file names no subsystems; reactions are grouped by the subsystem or pathway that their identifiers have in BiGG, VMH, KEGG or MetaCyc, so a group may be only a fragment of its pathway.

1. UDPglucose 4-epimerase, EC 5.1.3.2
   UDP-glucose ⇌ UDP-galactose  (cytosol)

2. UDP-D-galactopyranose furanomutase, EC 5.4.99.9
   UDP-galactose ⇌ UDP-D-galacto-1,4-furanose  (cytosol)

3. UDPglucose:alpha-D-galactose-1-phosphate uridylyltransferase, EC 2.7.7.12
   UDP-glucose + D-Galactose 1-phosphate ⇌ UDP-galactose + Glucose-1-phosphate  (cytosol)

4. alpha-D-Glucoside glucohydrolase, EC 3.2.1.20, 3.2.1.26, 3.2.1.48
   H2O + Sucrose → D-Glucose + D-Fructose  (cytosol)

5. ATP:D-galactose 1-phosphotransferase, EC 2.7.1.6
   ATP + Galactose → ADP + D-Galactose 1-phosphate  (cytosol)

6. ATP:D-tagatose-6-phosphate 1-phosphotransferase, EC 2.7.1.11, 2.7.1.144, 2.7.1.145, 2.7.1.56
   ATP + D-Tagatose 6-phosphate → ADP + D-Tagatose 1,6-biphosphate  (cytosol)

7. ITP:D-Tagatose 6-phosphate 1-phosphotransferase, EC 2.7.1.11
   ITP + D-Tagatose 6-phosphate ⇌ IDP + D-Tagatose 1,6-biphosphate  (cytosol)

8. CTP:D-Tagatose 6-phosphate 1-phosphotransferase, EC 2.7.1.11
   CTP + D-Tagatose 6-phosphate → CDP + D-Tagatose 1,6-biphosphate  (cytosol)

9. UTP:D-Tagatose 6-phosphate 1-phosphotransferase, EC 2.7.1.11
   UTP + D-Tagatose 6-phosphate → UDP + D-Tagatose 1,6-biphosphate  (cytosol)

Subsystem: Galactose metabolism